A KEGG organism pathway
Organism: Staphylococcus xylosus SMQ-121 (Prokaryotes > Bacteria > Bacilli > Staphylococcus)
Derived from the reference map by orthology, which does not show that the pathway is active here.

[Reactions]
Digalactosylceramide => Galactosylceramide. Digalactosylceramide + H2O <=> Galactosylceramide + D-Galactose (R04019, EC 3.2.1.22). Catalysed by alpha-galactosidase: SXYLSMQ121_2417.
Lactosylceramide => Glucosylceramide. Lactosylceramide + H2O <=> Glucosylceramide + D-Galactose (R03355, EC 3.2.1.23). Catalysed by beta-galactosidase: SXYLSMQ121_0084.
alpha-D-Galactosyl-(1->4)-beta-D-galactosyl-(1->4)-beta-D-glucosyl-(1<->1)-ceramide => Lactosylceramide. alpha-D-Galactosyl-(1->4)-beta-D-galactosyl-(1->4)-beta-D-glucosyl-(1<->1)-ceramide + H2O <=> D-Galactose + Lactosylceramide (R03618, EC 3.2.1.22). Catalysed by alpha-galactosidase: SXYLSMQ121_2417.

Name of this pathway: Sphingolipid metabolism - Staphylococcus xylosus SMQ-121
KEGG pathway sxl00600
Class: Metabolism > Lipid metabolism
